Glycine, serine, alanine, and threonine metabolism in Arenimonas metalli CF5 1
Subsystem of EMBL GEMs Arenimonas metalli CF5 1, a genome-scale metabolic model of Arenimonas metalli CF5 1. It holds 3 reactions and 4 genes.
The model file names no subsystems; reactions are grouped by the subsystem or pathway that their identifiers have in BiGG, VMH, KEGG or MetaCyc, so a group may be only a fragment of its pathway.

reaction | equation | compartment | EC | gene rule | PMID
GLYATi: Glycine C acetyltransferase  irreversible | L-2-Amino-3-oxobutanoate + CoA → Acetyl-CoA + Glycine | cytosol | 2.3.1.37 | WP_084590673.1 | -
THRA2i: L-allo-Threonine Aldolase | L-Allo-threonine → Acetaldehyde + Glycine | cytosol | 4.1.2.5 | WP_034210782.1 or WP_034212641.1 or WP_052575320.1 | -
THRAi: Threonine aldolase | L-Threonine → Acetaldehyde + Glycine | cytosol | 4.1.2.5 | WP_034210782.1 or WP_034212641.1 or WP_052575320.1 | -